MapMan bin: Photosynthesis > photophosphorylation > cytochrome b6/f complex > assembly > assembly factor (HCF222)
Species: Solanum lycopersicum
Database: MapMan bin assignment (PLAZA 5.0)
Identifier: 1.1.2.9.4
Parent bin: Photosynthesis > photophosphorylation > cytochrome b6/f complex > assembly

Genes assigned to this bin (1):
- LOC101253702 (uncharacterized LOC101253702)
